Menaquinone biosynthesis in Alteromonas marina

Class: Quinol/quinone metabolism. Proteins placed by automatic annotation (unreviewed entries).

Sub-pathway: menaquinol from 1,4-dihydroxy-2-naphthoate
Step 2 of 2: demethylmenaquinone methyltransferase (EC 2.1.1.163); 2-methoxy-6-polyprenyl-1,4-benzoquinol methylase (EC 2.1.1.201). Genes: ubiE (RJ41_05275, A0A0B3Z9G3)
  a 2-demethylmenaquinol + S-adenosyl-L-methionine = a menaquinol + S-adenosyl-L-homocysteine + H(+) [RHEA:42640]
  a 2-methoxy-6-(all-trans-polyprenyl)benzene-1,4-diol + S-adenosyl-L-methionine = a 5-methoxy-2-methyl-3-(all-trans-polyprenyl)benzene-1,4-diol + S-adenosyl-L-homocysteine + H(+) [RHEA:28286]
